Pathway: RNA polymerase - Bacillus cabrialesii
KEGG pathway bcab03020
Organism: Bacillus cabrialesii (Prokaryotes > Bacteria > Bacilli > Bacillus)
Projected from a reference pathway through KEGG orthologs, so not all of it need apply to this organism.
Class: Genetic Information Processing > Transcription

Genes
rpoB (EFK13_00685): DNA-directed RNA polymerase subunit beta [K03043; EC 2.7.7.6]
rpoC (EFK13_00690): DNA-directed RNA polymerase subunit beta' [K03046; EC 2.7.7.6]
EFK13_00865: DNA-directed RNA polymerase subunit alpha [K03040; EC 2.7.7.6]
rpoZ (EFK13_08670): DNA-directed RNA polymerase subunit omega [K03060; EC 2.7.7.6]
rpoE (EFK13_19125): DNA-directed RNA polymerase subunit delta [K03048]
